L-lysine biosynthesis via DAP pathway in Gossypium klotzschianum

Class: Amino-acid biosynthesis. Proteins placed by automatic annotation (unreviewed entries).

Sub-pathway: (S)-tetrahydrodipicolinate from L-aspartate
Step 1 of 4: aspartate kinase (EC 2.7.2.4); homoserine dehydrogenase (EC 1.1.1.3). Genes: Goklo_015035 (A0A7J8U9G1)
  L-aspartate + ATP = 4-phospho-L-aspartate + ADP [RHEA:23776]
  L-homoserine + NADP(+) = L-aspartate 4-semialdehyde + NADPH + H(+) [RHEA:15761]
Step 3 of 4: 4-hydroxy-tetrahydrodipicolinate synthase (EC 4.3.3.7). Genes: Goklo_014246 (A0A7J8U7G6), Goklo_008399 (A0A7J8V015)
  L-aspartate 4-semialdehyde + pyruvate = (2S,4S)-4-hydroxy-2,3,4,5-tetrahydrodipicolinate + H2O + H(+) [RHEA:34171]

Sub-pathway: DL-2,6-diaminopimelate from LL-2,6-diaminopimelate
Step 1 of 1: diaminopimelate epimerase (EC 5.1.1.7). Genes: Goklo_012813 (A0A7J8VEK7)
  (2S,6S)-2,6-diaminopimelate = meso-2,6-diaminopimelate [RHEA:15393]
